Base excision repair - Clostridium kluyveri DSM 555
KEGG pathway ckl03410
Organism: Clostridium kluyveri DSM 555 (Prokaryotes > Bacteria > Clostridia > Clostridium)
The steps and any description are KEGG's general ones. This genome's genes are matched to them by orthology.
Class: Genetic Information Processing > Replication and repair

[Genes]
* CKL_0461: Predicted 3-methyladenine DNA glycosylase/8-oxoguanine DNA glycosylase [K03660; EC 3.2.2.-, 4.2.99.18]
* CKL_3410: Hypothetical protein [K10773; EC 3.2.2.-, 4.2.99.18]
* CKL_3744: Predicted 3-methyladenine DNA glycosylase [K03652; EC 3.2.2.21]
* CKL_3767: Phage-related DNA polymerase [K21929; EC 3.2.2.27]
* CKL_3806: Uracil DNA glycosylase-related protein [K21929; EC 3.2.2.27]
* CKL_1412: Hypothetical protein [K01151; EC 3.1.21.2]
* polA (CKL_0669): PolA [K02335; EC 2.7.7.7]
* recJ (CKL_2140): RecJ [K07462; EC 3.1.-.-]
* ligA1 (CKL_3482): LigA1 [K01972; EC 6.5.1.2]
